# Taurine and hypotaurine metabolism - Bacillus zhangzhouensis
KEGG pathway bzh00430
Organism: Bacillus zhangzhouensis (Prokaryotes > Bacteria > Bacilli > Bacillus)
Genes are placed on KEGG's reference pathway by orthology. The organism may not use every step.
Only part of this genome's gene assignments is listed here.
Class: Metabolism > Metabolism of other amino acids

[Phosphate acetyltransferase-acetate kinase pathway, acetyl-CoA => acetate (module M00579, complete in this genome)]
(1) Acetyl-CoA <=> Acetyl phosphate. Acetyl-CoA + Orthophosphate <=> CoA + Acetyl phosphate (R00230, EC 2.3.1.8). Catalysed by phosphate acetyltransferase: pta (NF868_15765).
(2) Acetyl phosphate <=> Acetate. ATP + Acetate <=> ADP + Acetyl phosphate (R00315, EC 2.7.2.1). Catalysed by acetate kinase: NF868_12080.

[Further reactions]
- L-Glutamate => 2-Oxoglutarate. L-Glutamate + NAD+ + H2O <=> 2-Oxoglutarate + Ammonia + NADH + H+ (R00243, EC 1.4.1.2). Catalysed by glutamate dehydrogenase: NF868_09185.
- Taurine => 5-L-Glutamyl-taurine. (5-L-Glutamyl)-peptide + Taurine <=> Peptide + 5-L-Glutamyl-taurine (R01687, EC 2.3.2.2). Catalysed by gamma-glutamyltranspeptidase / glutathione hydrolase: ggt (NF868_05445).
- Taurine + Pyruvate <=> Sulfoacetaldehyde + L-Alanine (R05652, EC 2.6.1.77). Catalysed by taurine-pyruvate aminotransferase: NF868_03980.
- L-Alanine <=> Pyruvate. L-Alanine + NAD+ + H2O <=> Pyruvate + Ammonia + NADH + H+ (R00396, EC 1.4.1.1). Catalysed by alanine dehydrogenase: ald (NF868_13550).

[Modules complete in this genome]
- Phosphate acetyltransferase-acetate kinase pathway, acetyl-CoA => acetate (M00579)
